A KEGG organism pathway
Organism: Mycolicibacterium celeriflavum (Prokaryotes > Bacteria > Actinomycetota > Mycolicibacterium)
Projected from a reference pathway through KEGG orthologs, so not all of it need apply to this organism.
Only part of this genome's gene assignments is listed here.

## Reactions
  Succinate + Quinone => Fumarate + Hydroquinone. Quinone + Succinate <=> Hydroquinone + Fumarate (R02164, EC 1.3.5.1). Catalysed by succinate dehydrogenase flavoprotein subunit: sdhA_1 (MCEL_21210), sdhA_2 (MCEL_29690); succinate dehydrogenase iron-sulfur subunit: sdhB (MCEL_21220), MCEL_29700; succinate dehydrogenase cytochrome b subunit: sdhC (MCEL_21190); succinate dehydrogenase membrane anchor subunit: MCEL_21200.
  Ubiquinone + NADH + H+ => Ubiquinol + NAD+. Ubiquinone + NADH + H+ + 4 H+ <=> Ubiquinol + NAD+ + 4 H+ (R11945, EC 7.1.1.2). Catalysed by NADH-quinone oxidoreductase subunit A: nuoA (MCEL_19190); NADH-quinone oxidoreductase subunit B: nuoB (MCEL_19200); NADH-quinone oxidoreductase subunit C: nuoC (MCEL_19210); NADH-quinone oxidoreductase subunit D: nuoD (MCEL_19220); NADH-quinone oxidoreductase subunit E: MCEL_19230; NADH-quinone oxidoreductase subunit F: nuoF (MCEL_19240); NADH-quinone oxidoreductase subunit G: nuoG (MCEL_19250); NADH-quinone oxidoreductase subunit H: nuoH (MCEL_19260); NADH-quinone oxidoreductase subunit I: nuoI (MCEL_19270); NADH-quinone oxidoreductase subunit J: MCEL_19280; NADH-quinone oxidoreductase subunit K: nuoK (MCEL_19290); NADH-quinone oxidoreductase subunit L: nuoL (MCEL_19300); NADH-quinone oxidoreductase subunit M: nuoM (MCEL_19310); NADH-quinone oxidoreductase subunit N: nuoN (MCEL_19320).

## Other genes on the map
  MCEL_10020: cytochrome ubiquinol oxidase subunit I [K00425; EC 7.1.1.7]
  cydB (MCEL_10030): cytochrome D ubiquinol oxidase subunit II [K00426; EC 7.1.1.7]
  ppk (MCEL_16320): polyphosphate kinase [K00937; EC 2.7.4.1]
  ppa (MCEL_37130): inorganic pyrophosphatase [K01507; EC 3.6.1.1]
  atpB (MCEL_46430): F-type H+-transporting ATPase subunit a [K02108]
  atpF (MCEL_46450): F-type H+-transporting ATPase subunit b [K02109]
  atpFH (MCEL_46460): F-type H+-transporting ATPase subunit b [K02109, K02113]
  atpE (MCEL_46440): F-type H+-transporting ATPase subunit c [K02110]
  atpA (MCEL_46470): ATP synthase subunit alpha [K02111; EC 7.1.2.2, 7.2.2.1]
  atpD (MCEL_46490): ATP synthase subunit beta [K02112; EC 7.1.2.2, 7.2.2.1]
  atpC (MCEL_46500): F-type H+-transporting ATPase subunit epsilon [K02114]
  atpG (MCEL_46480): F-type H+-transporting ATPase subunit gamma [K02115]
  ctaB (MCEL_11180): protoheme IX farnesyltransferase [K02257; EC 2.5.1.141]
  MCEL_11150: heme A synthase [K02259; EC 1.17.99.9]
  ctaD_1 (MCEL_17060): putative cytochrome c oxidase subunit 1 [K02274; EC 7.1.1.9]
  ctaD_2 (MCEL_34980): putative cytochrome c oxidase subunit 1 [K02274; EC 7.1.1.9]
  ctaD_3 (MCEL_38820): putative cytochrome c oxidase subunit 1 [K02274; EC 7.1.1.9]
  MCEL_04040: cytochrome c oxidase subunit II [K02275; EC 7.1.1.9]
  MCEL_04110: cytochrome b [K02276; EC 7.1.1.9]
  MCEL_06800: oxidoreductase [K03885; EC 1.6.5.9]
  ndh (MCEL_08000): NADH dehydrogenase [K03885; EC 1.6.5.9]
  MCEL_08610: dehydrogenase [K03885; EC 1.6.5.9]
  MCEL_18070: NADH dehydrogenase [K03885; EC 1.6.5.9]
  ndhA (MCEL_21390): NADH dehydrogenase NdhA [K03885; EC 1.6.5.9]
  MCEL_42720: dehydrogenase [K03885; EC 1.6.5.9]
  MCEL_04100: ubiquinol-cytochrome C reductase cytochrome C subunit [K03889; EC 7.1.1.8]
  MCEL_04090: ubiquinol-cytochrome c reductase iron-sulfur subunit [K03890; EC 7.1.1.8]
  MCEL_04080: ubiquinol-cytochrome c reductase cytochrome b subunit [K03891; EC 7.1.1.8]
  MCEL_25190: hypothetical protein [K22468; EC 2.7.4.34]
  ctaF (MCEL_04050): cytochrome c oxidase polypeptide 4 [K27109; EC 7.1.1.9]

Name of this pathway: Oxidative phosphorylation - Mycolicibacterium celeriflavum
KEGG pathway mcee00190
Class: Metabolism > Energy metabolism

## Modules complete in this genome
  NADH:quinone oxidoreductase, prokaryotes (M00144)
  Succinate dehydrogenase, prokaryotes (M00149)
  Cytochrome bc1 complex respiratory unit (M00151)
  Cytochrome c oxidase, prokaryotes (M00155)
  F-type ATPase, prokaryotes and chloroplasts (M00157)
